Organism: Helcobacillus massiliensis UMB10441, genome GCF_033106145.1 (Actinomycetota); 2 of 3 orthologous groups of one pathway present.

- LipA, Lipoate synthase (COG0320; EC 2.8.1.8): R3I40_RS05250 (WP_285261621.1, 360 aa)
- LipB, Lipoate-protein ligase B (COG0321; EC 2.3.1.181): R3I40_RS05245 (WP_285261620.1, 229 aa)
Not found in this genome: LplA (COG0095)

Pathway or system: Lipoate biosynthesis.
